L-cysteine biosynthesis in Paraburkholderia sartisoli

Class: Amino-acid biosynthesis. Proteins placed by automatic annotation (unreviewed entries).

Sub-pathway: L-cysteine from L-serine
Step 1 of 2: serine O-acetyltransferase (EC 2.3.1.30). Genes: SAMN05192564_1011295 (A0A1H4ASV1)
  L-serine + acetyl-CoA = O-acetyl-L-serine + CoA [RHEA:24560]
Step 2 of 2: cysteine synthase (EC 2.5.1.47). Genes: SAMN05192564_101699 (A0A1H3ZDU5), SAMN05192564_111100 (A0A1H4HND9)
  O-acetyl-L-serine + hydrogen sulfide = L-cysteine + acetate [RHEA:14829]
